Organism: Phalaenopsis equestris
Source: PlantRegMap

Genes with the motif in their promoter (352):
PEQU_00103, PEQU_00216, PEQU_00264, PEQU_00267, PEQU_00302, PEQU_00367, PEQU_00500, PEQU_00550, PEQU_00572, PEQU_00574, PEQU_00615, PEQU_00674, PEQU_00751, PEQU_00786, PEQU_00813, PEQU_00840, PEQU_00841, PEQU_01386, PEQU_01399, PEQU_01545, PEQU_01568, PEQU_01616, PEQU_02091, PEQU_02350, PEQU_02391,
PEQU_02701, PEQU_02855, PEQU_02887, PEQU_02902, PEQU_03001, PEQU_03108, PEQU_03239, PEQU_03551, PEQU_03651, PEQU_03678, PEQU_03679, PEQU_03736, PEQU_03771, PEQU_03849, PEQU_03929, PEQU_04042, PEQU_04126, PEQU_04416, PEQU_04454, PEQU_04476, PEQU_04501, PEQU_04506, PEQU_04790, PEQU_05084, PEQU_05223,
PEQU_05297, PEQU_05334, PEQU_05450, PEQU_05518, PEQU_05646, PEQU_05647, PEQU_05797, PEQU_05869, PEQU_05903, PEQU_05939, PEQU_06044, PEQU_06234, PEQU_06309, PEQU_06364, PEQU_06507, PEQU_06521, PEQU_06522, PEQU_06655, PEQU_06885, PEQU_06944, PEQU_07017, PEQU_07079, PEQU_07123, PEQU_07143, PEQU_07190,
PEQU_07191, PEQU_07223, PEQU_07354, PEQU_07367, PEQU_07494, PEQU_07819, PEQU_07898, PEQU_08012, PEQU_08166, PEQU_08194, PEQU_08245, PEQU_08252, PEQU_08692, PEQU_08840, PEQU_08877, PEQU_09007, PEQU_09121, PEQU_09180, PEQU_09189, PEQU_09247, PEQU_09599, PEQU_09720, PEQU_09965, PEQU_10025, PEQU_10238,
PEQU_10318, PEQU_10336, PEQU_10400, PEQU_10432, PEQU_10502, PEQU_10527, PEQU_10541, PEQU_10640, PEQU_10805, PEQU_10826, PEQU_10866, PEQU_10943, PEQU_11270, PEQU_11293, PEQU_11498, PEQU_11665, PEQU_11845, PEQU_11898, PEQU_11955, PEQU_11983, PEQU_12088, PEQU_12108, PEQU_12223, PEQU_12259, PEQU_12295,
PEQU_12367, PEQU_12368, PEQU_12472, PEQU_12702, PEQU_13051, PEQU_13128, PEQU_13187, PEQU_13463, PEQU_13628, PEQU_13639, PEQU_13670, PEQU_13755, PEQU_13838, PEQU_13911, PEQU_13950, PEQU_13962, PEQU_14059, PEQU_14094, PEQU_14224, PEQU_14266, PEQU_14443, PEQU_14472, PEQU_14473, PEQU_14609, PEQU_14623,
PEQU_14624, PEQU_14626, PEQU_14747, PEQU_14824, PEQU_14847, PEQU_14922, PEQU_14938, PEQU_14954, PEQU_15079, PEQU_15289, PEQU_15458, PEQU_15545, PEQU_15725, PEQU_15831, PEQU_16088, PEQU_16191, PEQU_16216, PEQU_16233, PEQU_16312, PEQU_16313, PEQU_16531, PEQU_16554, PEQU_16676, PEQU_17029, PEQU_17167,
PEQU_17188, PEQU_17550, PEQU_17751, PEQU_17812, PEQU_17854, PEQU_17875, PEQU_17984, PEQU_18170, PEQU_18314, PEQU_18397, PEQU_18570, PEQU_18604, PEQU_18673, PEQU_18737, PEQU_18771, PEQU_18868, PEQU_18894, PEQU_18918, PEQU_19053, PEQU_19202, PEQU_19309, PEQU_19732, PEQU_19943, PEQU_20082, PEQU_20438,
PEQU_20455, PEQU_20575, PEQU_20885, PEQU_20909, PEQU_20913, PEQU_20953, PEQU_21414, PEQU_21774, PEQU_21814, PEQU_21835, PEQU_21997, PEQU_22285, PEQU_22356, PEQU_22698, PEQU_22780, PEQU_22800, PEQU_22841, PEQU_22899, PEQU_23010, PEQU_23365, PEQU_23401, PEQU_23404, PEQU_23425, PEQU_23609, PEQU_23692,
PEQU_23694, PEQU_23732, PEQU_24426, PEQU_24653, PEQU_24712, PEQU_24737, PEQU_24760, PEQU_24880, PEQU_25092, PEQU_25575, PEQU_25576, PEQU_25668, PEQU_25844, PEQU_25928, PEQU_26138, PEQU_26154, PEQU_26246, PEQU_26262, PEQU_26266, PEQU_26267, PEQU_26385, PEQU_26614, PEQU_27079, PEQU_27185, PEQU_27187,
PEQU_27270, PEQU_27304, PEQU_27455, PEQU_27494, PEQU_27599, PEQU_27600, PEQU_27608, PEQU_27879, PEQU_27911, PEQU_27936, PEQU_27941, PEQU_27971, PEQU_28101, PEQU_28333, PEQU_28592, PEQU_28661, PEQU_28672, PEQU_28675, PEQU_28705, PEQU_28749, PEQU_28793, PEQU_29257, PEQU_29264, PEQU_29453, PEQU_29475,
PEQU_29683, PEQU_29689, PEQU_29829, PEQU_30005, PEQU_30139, PEQU_30369, PEQU_30604, PEQU_30644, PEQU_30966, PEQU_31001, PEQU_31577, PEQU_31802, PEQU_31817, PEQU_31826, PEQU_32695, PEQU_33388, PEQU_33672, PEQU_33815, PEQU_33820, PEQU_33822, PEQU_33862, PEQU_33912, PEQU_33970, PEQU_34158, PEQU_34218,
PEQU_34379, PEQU_34393, PEQU_34485, PEQU_34577, PEQU_34848, PEQU_35000, PEQU_35040, PEQU_35205, PEQU_35293, PEQU_35425, PEQU_35745, PEQU_35797, PEQU_35930, PEQU_35973, PEQU_36552, PEQU_36565, PEQU_36648, PEQU_36754, PEQU_36755, PEQU_36781, PEQU_36787, PEQU_37037, PEQU_37698, PEQU_37709, PEQU_37714,
PEQU_37928, PEQU_38268, PEQU_38338, PEQU_39123, PEQU_39336, PEQU_39396, PEQU_39524, PEQU_39678, PEQU_39899, PEQU_40023, PEQU_40139, PEQU_40228, PEQU_40274, PEQU_40306, PEQU_40362, PEQU_40502, PEQU_40679, PEQU_40708, PEQU_40796, PEQU_40966, PEQU_41092, PEQU_41410, PEQU_41457, PEQU_41643, PEQU_41865,
PEQU_42006, PEQU_42131

Regulon: PEQU_09821 targets
